Pathway: Alanine, aspartate and glutamate metabolism - Methanohalobium evestigatum
KEGG pathway mev00250
Organism: Methanohalobium evestigatum (Prokaryotes > Archaea > Methanobacteriota > Methanohalobium)
Genes are placed on KEGG's reference pathway by orthology. The organism may not use every step.
Class: Metabolism > Amino acid metabolism

Reactions
- Succinate semialdehyde => Succinate. Succinate semialdehyde + NAD+ + H2O <=> Succinate + NADH + H+ (R00713, EC 1.2.1.16). Catalysed by succinate-semialdehyde dehydrogenase / glutarate-semialdehyde dehydrogenase: Metev_2231.
- Succinate semialdehyde => Succinate. Succinate semialdehyde + NADP+ + H2O <=> Succinate + NADPH + H+ (R00714, EC 1.2.1.16, 1.2.1.79). Catalysed by succinate-semialdehyde dehydrogenase / glutarate-semialdehyde dehydrogenase: Metev_2231.
- L-Glutamate => L-Glutamine. ATP + L-Glutamate + Ammonia <=> ADP + Orthophosphate + L-Glutamine (R00253, EC 6.3.1.2). Catalysed by glutamine synthetase: Metev_1498.
- L-Glutamine => Ammonia + L-Glutamate. L-Glutamine + H2O <=> L-Glutamate + Ammonia (R00256, EC 3.5.1.2, 6.3.5.5). Catalysed by carbamoyl-phosphate synthase large subunit: Metev_1445; carbamoyl-phosphate synthase small subunit: Metev_1444; phosphoribosylformylglycinamidine synthase subunit PurQ / glutaminase: Metev_0508.
- L-Glutamine => Carbamoyl phosphate. 2 ATP + L-Glutamine + HCO3- + H2O <=> 2 ADP + Orthophosphate + L-Glutamate + Carbamoyl phosphate (R00575, EC 6.3.5.5). Catalysed by carbamoyl-phosphate synthase large subunit: Metev_1445; carbamoyl-phosphate synthase small subunit: Metev_1444.
- L-Glutamine => D-Glucosamine 6-phosphate. L-Glutamine + D-Fructose 6-phosphate <=> L-Glutamate + D-Glucosamine 6-phosphate (R00768, EC 2.6.1.16). Catalysed by glutamine---fructose-6-phosphate transaminase (isomerizing): Metev_2276.
- L-Glutamine => 5-Phosphoribosylamine. 5-Phosphoribosylamine + Diphosphate + L-Glutamate <=> L-Glutamine + 5-Phospho-alpha-D-ribose 1-diphosphate + H2O (R01072, EC 2.4.2.14). Catalysed by amidophosphoribosyltransferase: Metev_0185.
- Pyruvate => L-Alanine. L-Alanine + NAD+ + H2O <=> Pyruvate + Ammonia + NADH + H+ (R00396, EC 1.4.1.1). Catalysed by alanine dehydrogenase: Metev_0296.
- L-Aspartate <=> Oxaloacetate. L-Aspartate + 2-Oxoglutarate <=> Oxaloacetate + L-Glutamate (R00355, EC 2.6.1.1). Catalysed by aspartate aminotransferase: Metev_1775, Metev_1062.
- L-Aspartate <=> L-Asparagine. ATP + L-Aspartate + L-Glutamine + H2O <=> AMP + Diphosphate + L-Asparagine + L-Glutamate (R00578, EC 6.3.5.4). Catalysed by asparagine synthase (glutamine-hydrolysing): Metev_1539.
- L-Aspartate => N6-(1,2-Dicarboxyethyl)-AMP. GTP + IMP + L-Aspartate <=> GDP + Orthophosphate + N6-(1,2-Dicarboxyethyl)-AMP (R01135, EC 6.3.4.4). Catalysed by adenylosuccinate synthase: Metev_0741.
- N6-(1,2-Dicarboxyethyl)-AMP => Fumarate. N6-(1,2-Dicarboxyethyl)-AMP <=> Fumarate + AMP (R01083, EC 4.3.2.2). Catalysed by adenylosuccinate lyase: Metev_0791.
- L-Aspartate => N-Carbamoyl-L-aspartate. Carbamoyl phosphate + L-Aspartate <=> Orthophosphate + N-Carbamoyl-L-aspartate (R01397, EC 2.1.3.2). Catalysed by aspartate carbamoyltransferase catalytic subunit: Metev_1679; aspartate carbamoyltransferase regulatory subunit: Metev_1680.
- L-Aspartate => N-(L-Arginino)succinate. ATP + L-Citrulline + L-Aspartate <=> AMP + Diphosphate + N-(L-Arginino)succinate (R01954, EC 6.3.4.5). Catalysed by argininosuccinate synthase: Metev_1446.
- N-(L-Arginino)succinate => Fumarate. N-(L-Arginino)succinate <=> Fumarate + L-Arginine (R01086, EC 4.3.2.1). Catalysed by argininosuccinate lyase: Metev_1588.
